Chorismate biosynthesis in Sphingomonas aerophila

Class: Metabolic intermediate biosynthesis. Proteins placed by automatic annotation (unreviewed entries).

Sub-pathway: chorismate from D-erythrose 4-phosphate and phosphoenolpyruvate
Step 2 of 7: 3-dehydroquinate synthase (EC 4.2.3.4). Genes: aroB (FHS94_001644, A0A7W9BD41)
  7-phospho-2-dehydro-3-deoxy-D-arabino-heptonate = 3-dehydroquinate + phosphate [RHEA:21968]
Step 3 of 7: 3-dehydroquinate dehydratase (EC 4.2.1.10). Genes: aroQ (FHS94_002151, A0A7W9BDN2)
  3-dehydroquinate = 3-dehydroshikimate + H2O [RHEA:21096]
Step 4 of 7: shikimate dehydrogenase (NADP(+)) (EC 1.1.1.25). Genes: aroE (FHS94_000304, A0A7W9BAB3)
  shikimate + NADP(+) = 3-dehydroshikimate + NADPH + H(+) [RHEA:17737]
Step 5 of 7: shikimate kinase (EC 2.7.1.71). Genes: aroK (FHS94_001643, A0A7W9BCR6)
  shikimate + ATP = 3-phosphoshikimate + ADP + H(+) [RHEA:13121]
Step 6 of 7: 3-phosphoshikimate 1-carboxyvinyltransferase (EC 2.5.1.19). Genes: aroA (FHS94_001101, A0A7W9BBP0)
  3-phosphoshikimate + phosphoenolpyruvate = 5-O-(1-carboxyvinyl)-3-phosphoshikimate + phosphate [RHEA:21256]
Step 7 of 7: chorismate synthase (EC 4.2.3.5). Genes: aroC (FHS94_000073, A0A7W9ESM4)
  5-O-(1-carboxyvinyl)-3-phosphoshikimate = chorismate + phosphate [RHEA:21020]
